AMP biosynthesis via de novo pathway in Callipepla squamata

Class: Purine metabolism. Proteins placed by automatic annotation (unreviewed entries).

Sub-pathway: AMP from IMP
Step 1 of 2: adenylosuccinate synthase (EC 6.3.4.4). Genes: ASZ78_008314 (A0A226MWW2), ASZ78_015123 (A0A226NGK3)
  IMP + L-aspartate + GTP = N(6)-(1,2-dicarboxyethyl)-AMP + GDP + phosphate + 2 H(+) [RHEA:15753]
Step 2 of 2: adenylosuccinate lyase (EC 4.3.2.2). Genes: ASZ78_013510 (A0A226MGP7)
  (2S)-2-[5-amino-1-(5-phospho-beta-D-ribosyl)imidazole-4-carboxamido]succinate = 5-amino-1-(5-phospho-beta-D-ribosyl)imidazole-4-carboxamide + fumarate [RHEA:23920]
  N(6)-(1,2-dicarboxyethyl)-AMP = fumarate + AMP [RHEA:16853]
